L-leucine biosynthesis in Nitrospira moscoviensis

Class: Amino-acid biosynthesis. Proteins placed by automatic annotation (unreviewed entries).

Sub-pathway: L-leucine from 3-methyl-2-oxobutanoate
Step 1 of 4: 2-isopropylmalate synthase (EC 2.3.3.13). Genes: leuA (NITMOv2_0858, A0A0K2G8K3)
  3-methyl-2-oxobutanoate + acetyl-CoA + H2O = (2S)-2-isopropylmalate + CoA + H(+) [RHEA:21524]
Step 2 of 4: 3-isopropylmalate dehydratase (EC 4.2.1.33). Genes: leuD (NITMOv2_4817, A0A0K2GJQ3), leuC (NITMOv2_4816, A0A0K2GK01)
  (2R,3S)-3-isopropylmalate = (2S)-2-isopropylmalate [RHEA:32287]
Step 3 of 4: 3-isopropylmalate dehydrogenase (EC 1.1.1.85). Genes: leuB (NITMOv2_0860, A0A0K2G8M7)
  (2R,3S)-3-isopropylmalate + NAD(+) = 4-methyl-2-oxopentanoate + CO2 + NADH [RHEA:32271]
Step 4 of 4: branched-chain-amino-acid transaminase (EC 2.6.1.42). Genes: ilvE (NITMOv2_0980, A0A0K2GA12)
  L-leucine + 2-oxoglutarate = 4-methyl-2-oxopentanoate + L-glutamate [RHEA:18321]
  L-valine + 2-oxoglutarate = 3-methyl-2-oxobutanoate + L-glutamate [RHEA:24813]
  L-isoleucine + 2-oxoglutarate = (S)-3-methyl-2-oxopentanoate + L-glutamate [RHEA:24801]
